Organism: Aquimarina algiphila. Proteins placed by automatic annotation (unreviewed entries).

Sub-pathway: malonyl-CoA from acetyl-CoA
Step 1 of 1: biotin carboxylase (EC 6.3.4.14). Genes: accC (FOF46_19760, A0A554VGA0)
  N(6)-biotinyl-L-lysyl-[protein] + hydrogencarbonate + ATP = N(6)-carboxybiotinyl-L-lysyl-[protein] + ADP + phosphate + H(+) [RHEA:13501]
Step 1 of 1: acetyl-CoA carboxytransferase (EC 2.1.3.15). Genes: accD (FOF46_15700, A0A554VII9), accA (FOF46_11655, A0A554VKP9)
  N(6)-carboxybiotinyl-L-lysyl-[protein] + acetyl-CoA = N(6)-biotinyl-L-lysyl-[protein] + malonyl-CoA [RHEA:54728]

Not placed at a step:
Other members. Genes: accC (FOF46_18210, A0A554VH46)

Pathway: malonyl-CoA biosynthesis (lipid metabolism) in Aquimarina algiphila.
